Pathway: Benzoate degradation - Anaerococcus vaginalis
KEGG pathway avg00362
Organism: Anaerococcus vaginalis (Prokaryotes > Bacteria > other Bacillota > Anaerococcus)
The steps and any description are KEGG's general ones. This genome's genes are matched to them by orthology.
Class: Metabolism > Xenobiotics biodegradation and metabolism

## Reactions
  (S)-3-Hydroxybutanoyl-CoA => Acetoacetyl-CoA. (S)-3-Hydroxybutanoyl-CoA + NADP+ <=> Acetoacetyl-CoA + NADPH + H+ (R01976, EC 1.1.1.157). Catalysed by 3-hydroxybutyryl-CoA dehydrogenase: I6H45_02100.
  Acetoacetyl-CoA => Acetyl-CoA. 2 Acetyl-CoA <=> CoA + Acetoacetyl-CoA (R00238, EC 2.3.1.9). Catalysed by acetyl-CoA C-acetyltransferase: I6H45_05415.
